Pathway: Folate biosynthesis - Stenotrophomonas lactitubi
KEGG pathway slab00790
Organism: Stenotrophomonas lactitubi (Prokaryotes > Bacteria > other Gammaproteobacteria > Stenotrophomonas)
Derived from the reference map by orthology, which does not show that the pathway is active here.
Only part of this genome's gene assignments is listed here.
Class: Metabolism > Metabolism of cofactors and vitamins

PreQ1 biosynthesis, GTP => 7-Aminomethyl-7-deazaguanine (module M00988, complete in this genome):
1) GTP => Formamidopyrimidine nucleoside triphosphate. GTP + H2O <=> Formamidopyrimidine nucleoside triphosphate (R00428, EC 3.5.4.16). Catalysed by GTP cyclohydrolase IA: folE (AB9L18_20630).
2) Formamidopyrimidine nucleoside triphosphate => 2,5-Diaminopyrimidine nucleoside triphosphate. Formamidopyrimidine nucleoside triphosphate + H2O <=> 2,5-Diaminopyrimidine nucleoside triphosphate + Formate (R05046, EC 3.5.4.16). Catalysed by GTP cyclohydrolase IA: folE.
3) 2,5-Diaminopyrimidine nucleoside triphosphate <=> 2,5-Diamino-6-(5'-triphosphoryl-3',4'-trihydroxy-2'-oxopentyl)-amino-4-oxopyrimidine (R05048, EC 3.5.4.16). Catalysed by GTP cyclohydrolase IA: folE.
4) 2,5-Diamino-6-(5'-triphosphoryl-3',4'-trihydroxy-2'-oxopentyl)-amino-4-oxopyrimidine => 7,8-Dihydroneopterin 3'-triphosphate. 7,8-Dihydroneopterin 3'-triphosphate + H2O <=> 2,5-Diamino-6-(5'-triphosphoryl-3',4'-trihydroxy-2'-oxopentyl)-amino-4-oxopyrimidine (R04639, EC 3.5.4.16). Catalysed by GTP cyclohydrolase IA: folE.
5) 7,8-Dihydroneopterin 3'-triphosphate => 6-Carboxy-5,6,7,8-tetrahydropterin. 7,8-Dihydroneopterin 3'-triphosphate + H2O <=> 6-Carboxy-5,6,7,8-tetrahydropterin + Acetaldehyde + Triphosphate (R09959, EC 4.1.2.50). Catalysed by 6-pyruvoyltetrahydropterin/6-carboxytetrahydropterin synthase: queD (AB9L18_17790).
6) 6-Carboxy-5,6,7,8-tetrahydropterin => 7-Carboxy-7-carbaguanine. 6-Carboxy-5,6,7,8-tetrahydropterin <=> 7-Carboxy-7-carbaguanine + Ammonia (R10002, EC 4.3.99.3). Catalysed by 7-carboxy-7-deazaguanine synthase: queE (AB9L18_04660).
7) 7-Carboxy-7-carbaguanine => 7-Cyano-7-carbaguanine. 2 ATP + Ammonia + 7-Carboxy-7-carbaguanine <=> 2 AMP + 2 Diphosphate + 7-Cyano-7-carbaguanine (R09978, EC 6.3.4.20). Catalysed by 7-cyano-7-deazaguanine synthase: queC (AB9L18_04665).
8) 7-Cyano-7-carbaguanine => 7-Aminomethyl-7-carbaguanine. 7-Aminomethyl-7-carbaguanine + 2 NADP+ <=> 7-Cyano-7-carbaguanine + 2 NADPH + 2 H+ (R07605, EC 1.7.1.13). Catalysed by 7-cyano-7-deazaguanine reductase: queF (AB9L18_01860).

Tetrahydrofolate biosynthesis, GTP => THF (module M00126, partly present):
1) GTP => Formamidopyrimidine nucleoside triphosphate. Reaction R00428 (folE), as in step 1 of module M00988.
2) Formamidopyrimidine nucleoside triphosphate => 2,5-Diaminopyrimidine nucleoside triphosphate. Reaction R05046 (folE), as in step 2 of module M00988.
3) 2,5-Diaminopyrimidine nucleoside triphosphate => 2,5-Diamino-6-(5'-triphosphoryl-3',4'-trihydroxy-2'-oxopentyl)-amino-4-oxopyrimidine. Reaction R05048 (folE), as in step 3 of module M00988.
4) 2,5-Diamino-6-(5'-triphosphoryl-3',4'-trihydroxy-2'-oxopentyl)-amino-4-oxopyrimidine => 7,8-Dihydroneopterin 3'-triphosphate. Reaction R04639 (folE), as in step 4 of module M00988.
5) 7,8-Dihydroneopterin 3'-triphosphate => Dihydroneopterin phosphate. Reaction R04638.
6) Dihydroneopterin phosphate => 7,8-Dihydroneopterin. Reaction R04621.
  Alternative to steps 5-6: 7,8-Dihydroneopterin 3'-triphosphate => 7,8-Dihydroneopterin. 7,8-Dihydroneopterin 3'-triphosphate + 3 H2O <=> 7,8-Dihydroneopterin + 3 Orthophosphate (R04620, EC 3.1.3.1). Catalysed by alkaline phosphatase D: AB9L18_12760.
7) 7,8-Dihydroneopterin => 6-(Hydroxymethyl)-7,8-dihydropterin. 7,8-Dihydroneopterin <=> Glycolaldehyde + 6-(Hydroxymethyl)-7,8-dihydropterin (R03504, EC 4.1.2.25). Catalysed by 7,8-dihydroneopterin aldolase/epimerase/oxygenase: folB (AB9L18_18535).
8) 6-(Hydroxymethyl)-7,8-dihydropterin => 6-Hydroxymethyl-7,8-dihydropterin diphosphate. ATP + 6-(Hydroxymethyl)-7,8-dihydropterin <=> AMP + 6-Hydroxymethyl-7,8-dihydropterin diphosphate (R03503, EC 2.7.6.3). Catalysed by 2-amino-4-hydroxy-6-hydroxymethyldihydropteridine diphosphokinase: folK (AB9L18_03120), folK (AB9L18_12610).
9) From the product of step 7: 6-(Hydroxymethyl)-7,8-dihydropterin => Dihydropteroate. 6-(Hydroxymethyl)-7,8-dihydropterin + 4-Aminobenzoate <=> Dihydropteroate + H2O (R03066, EC 2.5.1.15). Catalysed by dihydropteroate synthase: folP (AB9L18_12850).
10) From the product of step 8: 6-Hydroxymethyl-7,8-dihydropterin diphosphate => Dihydropteroate. 6-Hydroxymethyl-7,8-dihydropterin diphosphate + 4-Aminobenzoate <=> Diphosphate + Dihydropteroate (R03067, EC 2.5.1.15). Catalysed by dihydropteroate synthase: folP.
11) Dihydropteroate => Dihydrofolate. ATP + Dihydropteroate + L-Glutamate <=> ADP + Orthophosphate + Dihydrofolate (R02237, EC 6.3.2.12, 6.3.2.17). Catalysed by dihydrofolate synthase / folylpolyglutamate synthase: folC (AB9L18_16190).
12) Dihydrofolate <=> Tetrahydrofolate. Reaction R00936 or R00939.

Further reactions:
  GTP => 2,5-Diamino-6-(5-phospho-D-ribosylamino)pyrimidin-4(3H)-one. GTP + 4 H2O <=> Formate + 2,5-Diamino-6-(5-phospho-D-ribosylamino)pyrimidin-4(3H)-one + 2 Orthophosphate (R00425, EC 3.5.4.25). Catalysed by GTP cyclohydrolase II: ribA (AB9L18_02385); 3,4-dihydroxy 2-butanone 4-phosphate synthase / GTP cyclohydrolase II: ribB (AB9L18_17310).
  7,8-Dihydroneopterin 3'-triphosphate => 6-Pyruvoyltetrahydropterin. 7,8-Dihydroneopterin 3'-triphosphate <=> 6-Pyruvoyltetrahydropterin + Triphosphate (R04286, EC 4.2.3.12). Catalysed by 6-pyruvoyltetrahydropterin/6-carboxytetrahydropterin synthase: queD.
  GTP => (8S)-3',8-Cyclo-7,8-dihydroguanosine 5'-triphosphate. GTP + S-Adenosyl-L-methionine + Reduced acceptor <=> (8S)-3',8-Cyclo-7,8-dihydroguanosine 5'-triphosphate + 5'-Deoxyadenosine + L-Methionine + Acceptor (R09394, EC 4.1.99.22). Catalysed by GTP 3',8-cyclase: moaA (AB9L18_08965).
  (8S)-3',8-Cyclo-7,8-dihydroguanosine 5'-triphosphate => Precursor Z. (8S)-3',8-Cyclo-7,8-dihydroguanosine 5'-triphosphate + H2O <=> Precursor Z + Diphosphate (R11372, EC 4.6.1.17). Catalysed by cyclic pyranopterin monophosphate synthase: moaCB (AB9L18_08970).
  7,8-Dihydroneopterin => 7,8-Dihydroxanthopterin. 7,8-Dihydroneopterin + Oxygen <=> 7,8-Dihydroxanthopterin + Formate + Glycolaldehyde (R11037, EC 1.13.11.81). Catalysed by 7,8-dihydroneopterin aldolase/epimerase/oxygenase: folB.
  7,8-Dihydroneopterin <=> 7,8-Dihydromonapterin (R11073, EC 5.1.99.8). Catalysed by 7,8-dihydroneopterin aldolase/epimerase/oxygenase: folB.
  Tetrahydrofolate <=> THF-L-glutamate. ATP + Tetrahydrofolate + L-Glutamate <=> ADP + Orthophosphate + THF-L-glutamate (R00942, EC 6.3.2.17). Catalysed by dihydrofolate synthase / folylpolyglutamate synthase: folC.
  Tetrahydrobiopterin => 4a-Hydroxytetrahydrobiopterin. L-Phenylalanine + Tetrahydrobiopterin + Oxygen <=> L-Tyrosine + 4a-Hydroxytetrahydrobiopterin (R07211, EC 1.14.16.1). Catalysed by phenylalanine-4-hydroxylase: phhA (AB9L18_20210).
  4a-Hydroxytetrahydrobiopterin => Dihydrobiopterin. 4a-Hydroxytetrahydrobiopterin <=> Dihydrobiopterin + H2O (R04734, EC 4.2.1.96). Catalysed by 4a-hydroxytetrahydrobiopterin dehydratase: AB9L18_07085.
  THF-polyglutamate <=> THF-polyglutamate. ATP + THF-polyglutamate(n) + L-Glutamate <=> ADP + Orthophosphate + THF-polyglutamate(n+1) (R04241, EC 6.3.2.17). Catalysed by dihydrofolate synthase / folylpolyglutamate synthase: folC.

Modules complete in this genome:
  PreQ1 biosynthesis, GTP => 7-Aminomethyl-7-deazaguanine (M00988)
